Pathway: Glycosaminoglycan degradation - Melitaea cinxia (Glanville fritillary)
KEGG pathway mcix00531
Organism: Melitaea cinxia (Glanville fritillary) (Eukaryotes > Animals > Insects > Lepidoptera)
Genes are placed on KEGG's reference pathway by orthology. The organism may not use every step.
Class: Metabolism > Glycan biosynthesis and metabolism

Heparan sulfate degradation (module M00078, partly present)
1. Heparan sulfate <=> (GlcA)2 (GlcN)1 (GlcNAc)1 (LIdoA)1 (S)4. Heparan sulfate + H2O <=> Heparan sulfate + G13034 (R07811, EC 3.2.1.166). Catalysed by heparanase: Hepa (123669060).
2. (GlcA)2 (GlcN)1 (GlcNAc)1 (LIdoA)1 (S)4 => (GlcA)2 (GlcN)1 (GlcNAc)1 (LIdoA)1 (S)3. G13034 + H2O <=> G13035 + Sulfate (R07812, EC 3.1.6.13). Catalysed by iduronate 2-sulfatase: Ids (123669956).
3. (GlcA)2 (GlcN)1 (GlcNAc)1 (LIdoA)1 (S)3 => (GlcA)2 (GlcN)1 (GlcNAc)1 (S)3. Reaction R07813. No gene is listed for this step.
4. (GlcA)2 (GlcN)1 (GlcNAc)1 (S)3 => (GlcA)2 (GlcN)1 (GlcNAc)1 (S)2. G13036 + H2O <=> G13037 + Sulfate (R07814, EC 3.10.1.1). Catalysed by N-sulfoglucosamine sulfohydrolase: Sgsh (123657104).
5. (GlcA)2 (GlcN)1 (GlcNAc)1 (S)2 => (GlcA)2 (GlcNAc)2 (S)2. Acetyl-CoA + G13037 <=> CoA + G13038 (R07815, EC 2.3.1.78). Catalysed by heparan-alpha-glucosaminide N-acetyltransferase: 123665693, Hgsnat (123669925).
6. (GlcA)2 (GlcNAc)2 (S)2 => (GlcA)2 (GlcNAc)1 (S)2. G13038 + H2O <=> G13039 + N-Acetyl-D-glucosamine (R07816, EC 3.2.1.50). Catalysed by alpha-N-acetylglucosaminidase: Naglu (123662784).
7. (GlcA)2 (GlcNAc)1 (S)2 => (GlcA)2 (GlcNAc)1 (S)1. Reaction R07817. No gene is listed for this step.
8. (GlcA)2 (GlcNAc)1 (S)1 => (GlcA)1 (GlcNAc)1 (S)1. G13040 + H2O <=> G09660 + D-Glucuronate (R07818, EC 3.2.1.31). Catalysed by beta-glucuronidase: 123656590.
9. (GlcA)1 (GlcNAc)1 (S)1 => (GlcA)1 (GlcNAc)1. G09660 + H2O <=> G02632 + Sulfate (R07819, EC 3.1.6.14). Catalysed by N-acetylglucosamine-6-sulfatase: 123663394, 123663402.

Keratan sulfate degradation (module M00079, partly present)
1. Keratan sulfate => (Gal)2 (GlcNAc)2 (S)3. Reaction R07805. No gene is listed for this step.
2. (Gal)2 (GlcNAc)2 (S)3 => (Gal)2 (GlcNAc)2 (S)2. Reaction R07806. No gene is listed for this step.
3. (Gal)2 (GlcNAc)2 (S)2 => (Gal)1 (GlcNAc)2 (S)2. G01977 + H2O <=> G13073 + D-Galactose (R07807, EC 3.2.1.23). Catalysed by beta-galactosidase: 123653822.
4. (Gal)1 (GlcNAc)2 (S)2 => (Gal)1 (GlcNAc)2 (S)1. G13073 + H2O <=> G13074 + Sulfate (R07808, EC 3.1.6.14). Catalysed by N-acetylglucosamine-6-sulfatase: 123663394, 123663402.
5. (Gal)1 (GlcNAc)2 (S)1 => (Gal)1 (GlcNAc)1 (S)1. G13074 + H2O <=> G01391 + N-Acetyl-D-glucosamine (R07809, EC 3.2.1.52). Catalysed by hexosaminidase: Hexo1 (123655906), Hexo2 (123659517), 123661357, 123661794.
- Alternative to steps 4-5: (Gal)1 (GlcNAc)2 (S)2 => (Gal)1 (GlcNAc)1 (S)1. G13073 + H2O <=> G01391 + N-Acetyl-D-glucosamine 6-sulfate (R07810, EC 3.2.1.52). Catalysed by hexosaminidase: Hexo1, Hexo2, 123661357, 123661794.

Further reactions
- (GalNAc)2 (GlcA)1 (LIdoA)1 (S)3 => (GalNAc)2 (GlcA)1 (LIdoA)1 (S)2. G13041 + H2O <=> G13042 + Sulfate (R07821, EC 3.1.6.13). Catalysed by iduronate 2-sulfatase: Ids.
- (GalNAc)2 (GlcA)1 (S)2 => (GalNAc)2 (GlcA)1 (S)1. G12336 + H2O <=> G13043 + Sulfate (R07823, EC 3.1.6.12). Catalysed by arylsulfatase B: 123654861, 123654862, 123654993, 123670102.
- (GlcA)2 (GlcNAc)2 => (GlcA)1 (GlcNAc)2. G00526 + H2O <=> G00711 + D-Glucuronate (R10830, EC 3.2.1.31). Catalysed by beta-glucuronidase: 123656590.
